# Cyanoamino acid metabolism - Haematobacter massiliensis
KEGG pathway hml00460
Organism: Haematobacter massiliensis (Prokaryotes > Bacteria > Alphaproteobacteria > Haematobacter)
Derived from the reference map by orthology, which does not show that the pathway is active here.
Class: Metabolism > Metabolism of other amino acids

[Reactions]
3-Cyano-L-alanine => gamma-Glutamyl-beta-cyanoalanine. 3-Cyano-L-alanine + L-Glutamate <=> gamma-Glutamyl-beta-cyanoalanine + H2O (R03970, EC 2.3.2.2). Catalysed by gamma-glutamyltranspeptidase / glutathione hydrolase: HmaOT1_17720, HmaOT1_16240.
3-Aminopropiononitrile => gamma-Glutamyl-beta-aminopropiononitrile. 3-Aminopropiononitrile + L-Glutamate <=> gamma-Glutamyl-beta-aminopropiononitrile + H2O (R03971, EC 2.3.2.2). Catalysed by gamma-glutamyltranspeptidase / glutathione hydrolase: HmaOT1_17720, HmaOT1_16240.
Dhurrin => (S)-4-Hydroxymandelonitrile. Dhurrin + H2O <=> (S)-4-Hydroxymandelonitrile + beta-D-Glucose (R10035, EC 3.2.1.21). Catalysed by beta-glucosidase: HmaOT1_18075.
Glycine <=> L-Serine. 5,10-Methylenetetrahydrofolate + Glycine + H2O <=> Tetrahydrofolate + L-Serine (R00945, EC 2.1.2.1). Catalysed by glycine hydroxymethyltransferase: HmaOT1_09980.
Prunasin => Mandelonitrile. Prunasin + H2O <=> Mandelonitrile + D-Glucose (R02558, EC 3.2.1.21). Catalysed by beta-glucosidase: HmaOT1_18075.
Amygdalin => Prunasin. Prunasin + D-Glucose <=> Amygdalin + H2O (R02985, EC 3.2.1.21). Catalysed by beta-glucosidase: HmaOT1_18075.
Lotaustralin => (2R)-2-Hydroxy-2-methylbutanenitrile. Lotaustralin + H2O <=> (2R)-2-Hydroxy-2-methylbutanenitrile + beta-D-Glucose (R10039, EC 3.2.1.21). Catalysed by beta-glucosidase: HmaOT1_18075.
Linamarin => Acetone cyanohydrin. Linamarin + H2O <=> Acetone cyanohydrin + beta-D-Glucose (R10040, EC 3.2.1.21). Catalysed by beta-glucosidase: HmaOT1_18075.
